Porphyrin metabolism - Bifidobacterium dentium Bd1
KEGG pathway bde00860
Organism: Bifidobacterium dentium Bd1 (Prokaryotes > Bacteria > Actinomycetota > Bifidobacterium)
Genes are placed on KEGG's reference pathway by orthology. The organism may not use every step.
Class: Metabolism > Metabolism of cofactors and vitamins

## Reactions
L-Glutamate => L-Glutamyl-tRNA(Glu). tRNA(Glu) + L-Glutamate + ATP <=> L-Glutamyl-tRNA(Glu) + Diphosphate + AMP (R05578, EC 6.1.1.17). Catalysed by glutamyl-tRNA synthetase: BDP_0265.
Bilirubin beta-diglucuronide => D-Urobilinogen. Bilirubin beta-diglucuronide + 2 H2O + 3 Reduced acceptor <=> D-Urobilinogen + 2 D-Glucuronate + 3 Acceptor (R04979, EC 3.2.1.31). Catalysed by beta-glucuronidase: lacZ1 (BDP_2112).
